A KEGG organism pathway
Organism: Moraxella bovoculi (Prokaryotes > Bacteria > other Gammaproteobacteria > Moraxella)
Projected from a reference pathway through KEGG orthologs, so not all of it need apply to this organism.

Reaction sequence 1:
(1) Acetyl-CoA + Oxaloacetate <=> Citrate. Citrate + CoA <=> Acetyl-CoA + H2O + Oxaloacetate (R00351, EC 2.3.3.1). Catalysed by citrate synthase: gltA (AAX09_00265).
(2) Citrate <=> cis-Aconitate. Citrate <=> cis-Aconitate + H2O (R01325, EC 4.2.1.3). Catalysed by aconitate hydratase 2 / 2-methylisocitrate dehydratase: AAX09_02220.
(3) cis-Aconitate <=> Isocitrate. Isocitrate <=> cis-Aconitate + H2O (R01900, EC 4.2.1.3). Catalysed by aconitate hydratase 2 / 2-methylisocitrate dehydratase: AAX09_02220.
(4) Isocitrate => Glyoxylate. Isocitrate <=> Succinate + Glyoxylate (R00479, EC 4.1.3.1). Catalysed by isocitrate/methylisocitrate lyase: AAX09_01160.
(5) Acetyl-CoA + Glyoxylate <=> (S)-Malate. (S)-Malate + CoA <=> Acetyl-CoA + H2O + Glyoxylate (R00472, EC 2.3.3.9). Catalysed by malate synthase: AAX09_01165.
(6) (S)-Malate <=> Oxaloacetate. (S)-Malate + NAD+ <=> Oxaloacetate + NADH + H+ (R00342, EC 1.1.1.37). Catalysed by malate dehydrogenase: AAX09_02585.

Further reactions:
  Acetyl-CoA => Acetoacetyl-CoA. 2 Acetyl-CoA <=> CoA + Acetoacetyl-CoA (R00238, EC 2.3.1.9). Catalysed by acetyl-CoA C-acetyltransferase: AAX09_09235, AAX09_03255.
  2-Phosphoglycolate => Glycolate. 2-Phosphoglycolate + H2O <=> Glycolate + Orthophosphate (R01334, EC 3.1.3.18). Catalysed by phosphoglycolate phosphatase: AAX09_01445.
  Hydrogen peroxide => Oxygen. 2 Hydrogen peroxide <=> Oxygen + 2 H2O (R00009, EC 1.11.1.6). Catalysed by catalase: AAX09_07870.
  Glycine => L-Serine. 5,10-Methylenetetrahydrofolate + Glycine + H2O <=> Tetrahydrofolate + L-Serine (R00945, EC 2.1.2.1). Catalysed by glycine hydroxymethyltransferase: glyA (AAX09_01150).
  Hydroxypyruvate => D-Glycerate. D-Glycerate + NAD+ <=> Hydroxypyruvate + NADH + H+ (R01388, EC 1.1.1.29). Catalysed by glycerate dehydrogenase: AAX09_01425.
  Glycine => Ammonia. Glycine + Tetrahydrofolate + NAD+ <=> 5,10-Methylenetetrahydrofolate + Ammonia + CO2 + NADH + H+ (R01221, EC 1.4.1.27). Catalysed by glycine cleavage system P protein (glycine dehydrogenase): AAX09_03310; dihydrolipoyl dehydrogenase: AAX09_00365; glycine cleavage system T protein (aminomethyltransferase): AAX09_03335; glycine cleavage system H protein: AAX09_03315, AAX09_03325.
  Glycolate <=> Glyoxylate. Glycolate + NAD+ <=> Glyoxylate + NADH + H+ (R00717, EC 1.1.1.29). Catalysed by glycerate dehydrogenase: AAX09_01425.
  L-Glutamate => L-Glutamine. ATP + L-Glutamate + Ammonia <=> ADP + Orthophosphate + L-Glutamine (R00253, EC 6.3.1.2). Catalysed by glutamine synthetase: glnA (AAX09_03960).

The pathway described above: Glyoxylate and dicarboxylate metabolism - Moraxella bovoculi
KEGG pathway mbl00630
Class: Metabolism > Carbohydrate metabolism

Modules complete in this genome:
  Glyoxylate cycle (M00012)
  Glycine cleavage system (M00621)
